Cellular response to heat stress

Organism: Dictyostelium discoideum
Source: Reactome R-DDI-3371556; GO: cellular response to heat (GO:0034605)

Inferred computationally, by protein orthology, from the curated human pathway; names of forms and residue numbers follow that pathway's proteins.

Part of: Cellular responses to stress
Contains the pathways:
- HSF1 activation
- HSF1-dependent transactivation
- Regulation of HSF1-mediated heat shock response

References, PMID: 21417720, 9727490, 23861773, 17183480, 14972793, 15044259, 20628411, 8972228, 22158087, 16554823, 8455624, 8441385, 17213196, 7623826, 2793930, 21792930, 19129477, 10488131, 11005381, 9351828, 20965418, 18457423

Participating genes (sub-pathways included) (26): DDB_G0268042, DDB_G0272620, DDB_G0278179, DDB_G0281165, DDB_G0281747, DDB_G0285709, DDB_G0293674, DDB_G0293678, bip2, cdcD, dnajc7, eef1a1, eef1a2, fttB, glkA, gskA, hdaC, hdaD, hspB, hspD, hspE-1, hspH, lst8, mhsp70, raptor, tor